Organism: Shimia haliotis. Proteins placed by automatic annotation (unreviewed entries).

Sub-pathway: sn-glycerol 3-phosphate from glycerol
Step 1 of 1: glycerol kinase (EC 2.7.1.30). Genes: glpK (SAMN04488036_10153, A0A1I3ZYD4)
  glycerol + ATP = sn-glycerol 3-phosphate + ADP + H(+) [RHEA:21644]

Pathway: glycerol degradation via glycerol kinase pathway (polyol metabolism) in Shimia haliotis.
